Clusters of the STRING functional association network
Organism: Rosa chinensis

Pectinesterase, Asp active site, and Parallel beta-helix repeat: A0A2P6P684, A0A2P6P8F4, A0A2P6QCX7, A0A2P6RKU8, A0A2P6SBF6, A0A2P6SJB0
Glycosyl hydrolases family 28: A0A2P6QSI7, A0A2P6QSK2, A0A2P6RRD3, A0A2P6RRF0, A0A2P6S270
Mixed, incl. WRKY transcription factor, group IIc, and Flavone metabolic process: A0A2P6PE31, A0A2P6PH21, A0A2P6QYV0, A0A2P6R4I5, A0A2P6RFE9
Complex I biogenesis, and Mitochondrial respiratory chain complex III: A0A2P6P0Z0, A0A2P6P0Z3, A0A2P6P0Z5, A0A2P6P0Z9, A0A2P6P110, A0A2P6P111, A0A2P6P129, A0A2P6P132, A0A2P6P134, A0A2P6P149, A0A2P6P158, A0A2P6P179, A0A2P6P1E4, A0A2P6P3P8, A0A2P6P776, A0A2P6P9X9, A0A2P6PD84, A0A2P6PE18, A0A2P6PEZ0, A0A2P6PM77, A0A2P6PMH7, A0A2P6PQ11, A0A2P6PQ53, A0A2P6PUX4, A0A2P6PY10, A0A2P6Q120, A0A2P6Q193, A0A2P6Q6F1, A0A2P6QCV9, A0A2P6QQ99, A0A2P6QRT3, A0A2P6QXT9, A0A2P6R0J2, A0A2P6R3K3, A0A2P6R4N0, A0A2P6R4Z1, A0A2P6RBX6, A0A2P6RCE1, A0A2P6RGD3, A0A2P6RP55, A0A2P6RVV5, A0A2P6RXB2, A0A2P6S405, A0A2P6S685, A0A2P6S6U7, A0A2P6SA49, A0A2P6SA72, A0A2P6SEE5, A0A2P6SJ47, A0A2P6SNI9, A0A2P6SPS0, A0A2P6SPW5
NADH dehydrogenase (ubiquinone) activity, and Mitochondrial respiratory chain complex III: A0A2P6P0Z0, A0A2P6P0Z5, A0A2P6P0Z9, A0A2P6P110, A0A2P6P111, A0A2P6P129, A0A2P6P149, A0A2P6P3P8, A0A2P6P776, A0A2P6P9X9, A0A2P6PD84, A0A2P6PE18, A0A2P6PEZ0, A0A2P6PM77, A0A2P6PMH7, A0A2P6PQ11, A0A2P6PQ53, A0A2P6PUX4, A0A2P6PY10, A0A2P6Q120, A0A2P6Q193, A0A2P6Q6F1, A0A2P6QCV9, A0A2P6QQ99, A0A2P6QRT3, A0A2P6QXT9, A0A2P6R0J2, A0A2P6R4N0, A0A2P6R4Z1, A0A2P6RBX6, A0A2P6RCE1, A0A2P6RGD3, A0A2P6RP55, A0A2P6RVV5, A0A2P6RXB2, A0A2P6S405, A0A2P6S685, A0A2P6S6U7, A0A2P6SA49, A0A2P6SA72, A0A2P6SEE5, A0A2P6SJ47, A0A2P6SNI9, A0A2P6SPS0, A0A2P6SPW5
Complex I biogenesis, and Mitochondrial respiratory chain complex III: A0A2P6P3P8, A0A2P6P776, A0A2P6P9X9, A0A2P6PE18, A0A2P6PEZ0, A0A2P6PQ11, A0A2P6PQ53, A0A2P6PUX4, A0A2P6PY10, A0A2P6Q120, A0A2P6Q6F1, A0A2P6QCV9, A0A2P6QQ99, A0A2P6QRT3, A0A2P6QXT9, A0A2P6R0J2, A0A2P6R4N0, A0A2P6RBX6, A0A2P6RCE1, A0A2P6RP55, A0A2P6RXB2, A0A2P6S405, A0A2P6S685, A0A2P6S6U7, A0A2P6SA49, A0A2P6SA72, A0A2P6SJ47, A0A2P6SNI9, A0A2P6SPS0, A0A2P6SPW5
Mitochondrial respiratory chain complex III, and Complex I biogenesis: A0A2P6P3P8, A0A2P6P776, A0A2P6P9X9, A0A2P6PE18, A0A2P6PQ53, A0A2P6PUX4, A0A2P6PY10, A0A2P6QCV9, A0A2P6QRT3, A0A2P6QXT9, A0A2P6R0J2, A0A2P6R4N0, A0A2P6RBX6, A0A2P6RP55, A0A2P6RXB2, A0A2P6S405, A0A2P6S685, A0A2P6S6U7, A0A2P6SA72, A0A2P6SNI9, A0A2P6SPS0, A0A2P6SPW5
Complex I biogenesis: A0A2P6P3P8, A0A2P6P776, A0A2P6P9X9, A0A2P6PE18, A0A2P6PQ53, A0A2P6PUX4, A0A2P6QCV9, A0A2P6QRT3, A0A2P6QXT9, A0A2P6R0J2, A0A2P6R4N0, A0A2P6RP55, A0A2P6RXB2, A0A2P6SA72, A0A2P6SNI9, A0A2P6SPS0, A0A2P6SPW5
Mixed, incl. Mitochondrial electron transport, NADH to ubiquinone, and NDUFA6, LYR domain: A0A2P6P3P8, A0A2P6PE18, A0A2P6PQ53, A0A2P6PUX4, A0A2P6QCV9, A0A2P6QRT3, A0A2P6QXT9, A0A2P6R0J2, A0A2P6R4N0, A0A2P6SA72, A0A2P6SPS0, A0A2P6SPW5
Mixed, incl. NADH ubiquinone oxidoreductase subunit NDUFA12, and ubiquinone-6 metabolic process: A0A2P6PUX4, A0A2P6QRT3, A0A2P6QXT9, A0A2P6R0J2, A0A2P6R4N0, A0A2P6SPS0
Mitochondrial respiratory chain complex III: A0A2P6PY10, A0A2P6RBX6, A0A2P6S405, A0A2P6S685, A0A2P6S6U7
Mitochondrial electron transport, NADH to ubiquinone, and NDUFA6, LYR domain: A0A2P6PQ11, A0A2P6Q120, A0A2P6Q6F1, A0A2P6QQ99, A0A2P6RCE1, A0A2P6SA49
NADH dehydrogenase (ubiquinone) activity: A0A2P6P0Z0, A0A2P6P0Z5, A0A2P6P0Z9, A0A2P6P110, A0A2P6P111, A0A2P6P129, A0A2P6P149, A0A2P6PD84, A0A2P6PM77, A0A2P6PMH7, A0A2P6Q193, A0A2P6RGD3, A0A2P6RVV5
Mixed, incl. NADH dehydrogenase, subunit C, and [NiFe]-hydrogenase, large subunit: A0A2P6P0Z5, A0A2P6P111, A0A2P6PM77, A0A2P6PMH7, A0A2P6RGD3
Cytochrome-c oxidase activity, and NADH:ubiquinone oxidoreductase, subunit 1, conserved site: A0A2P6P0Z3, A0A2P6P134, A0A2P6P158, A0A2P6P179, A0A2P6P1E4
Mixed, incl. Quinone, and NAD(P)H-quinone oxidoreductase subunit 2, N-terminal: A0A2P6P172, ndhF, ndhC, ndhJ, ndhK, ndhG, A0A2P6P1C9, ndhI, A0A2P6P1E1, ndhE, A0A2P6QD77, A0A2P6QD79, A0A2P6QD88, A0A2P6QFA4, A0A2P6QQ53, A0A2P6RB47, A0A2P6RB63, A0A2P6RRV3
Quinone, and [NiFe]-hydrogenase, large subunit: ndhF, ndhC, ndhJ, ndhK, ndhG, A0A2P6P1C9, ndhI, ndhE, A0A2P6QD77, A0A2P6RB47
Quinone: ndhC, ndhJ, ndhK, ndhI, A0A2P6RB47
Mixed, incl. NADH-ubiquinone/plastoquinone oxidoreductase chain 4L, and NADH-dehyrogenase subunit F, TMs, (complex I) C-terminus: A0A2P6P172, A0A2P6P1E1, A0A2P6QD79, A0A2P6QD88, A0A2P6QFA4, A0A2P6RB63
Mixed, incl. Mitochondrial electron transport, cytochrome c to oxygen, and Ubiquinol-cytochrome-c reductase activity: A0A2P6P121, A0A2P6P138, A0A2P6P163, A0A2P6PFU6, A0A2P6PI23, A0A2P6PI38, A0A2P6PIJ9, A0A2P6PM73, A0A2P6PMH5, A0A2P6PY27, A0A2P6Q1I9, A0A2P6QU01, A0A2P6QZU7, A0A2P6R062, A0A2P6RCR6, A0A2P6RJX4, A0A2P6RPF9, A0A2P6RSW8, A0A2P6RWG5, A0A2P6RXH1, A0A2P6RXH8, A0A2P6RXJ0, A0A2P6RXK2, A0A2P6S2J9, A0A2P6S2K3, A0A2P6S2N0, A0A2P6S2S9, A0A2P6S409
Cytochrome complex, and Apoptotic factor-mediated response: A0A2P6P121, A0A2P6P138, A0A2P6P163, A0A2P6PFU6, A0A2P6PI23, A0A2P6PI38, A0A2P6PIJ9, A0A2P6PM73, A0A2P6PMH5, A0A2P6PY27, A0A2P6Q1I9, A0A2P6QU01, A0A2P6QZU7, A0A2P6R062, A0A2P6RCR6, A0A2P6RJX4, A0A2P6RPF9, A0A2P6RSW8, A0A2P6RWG5, A0A2P6RXH1, A0A2P6S2S9, A0A2P6S409
Mitochondrial electron transport, cytochrome c to oxygen, and Ubiquinol-cytochrome-c reductase activity: A0A2P6P121, A0A2P6P138, A0A2P6P163, A0A2P6PFU6, A0A2P6PI23, A0A2P6PIJ9, A0A2P6PM73, A0A2P6PMH5, A0A2P6PY27, A0A2P6Q1I9, A0A2P6QU01, A0A2P6R062, A0A2P6RPF9, A0A2P6RSW8, A0A2P6RWG5
Respiratory chain complex IV: A0A2P6PI23, A0A2P6PIJ9, A0A2P6PY27, A0A2P6QU01, A0A2P6RPF9, A0A2P6RWG5
Cytochrome-c oxidase activity, and Cytochrome b/b6, N-terminal: A0A2P6P121, A0A2P6P138, A0A2P6P163, A0A2P6PFU6, A0A2P6PMH5, A0A2P6R062
Mixed, incl. Biotin-binding site, and Cytochrome b-c1 complex subunit 9: A0A2P6PI38, A0A2P6QZU7, A0A2P6RJX4, A0A2P6RXH1, A0A2P6S409
NADH dehydrogenase complex: A0A2P6P336, A0A2P6P4X3, A0A2P6P5D2, A0A2P6PCE6, A0A2P6PTT6, A0A2P6PWQ6, A0A2P6PWR0, A0A2P6PWR8, A0A2P6PYQ9, A0A2P6PZG1, A0A2P6Q283, A0A2P6Q7L2, A0A2P6QDV9, A0A2P6QE36, A0A2P6QGY9, A0A2P6QKE3, A0A2P6QS76, A0A2P6R0J0, A0A2P6R885, A0A2P6RDQ8, A0A2P6RMA6, A0A2P6RQ65, A0A2P6RV14, A0A2P6SAD2, A0A2P6SER0, A0A2P6SGU9, A0A2P6SGV0, A0A2P6SQ64
NADH dehydrogenase complex: A0A2P6P336, A0A2P6P4X3, A0A2P6P5D2, A0A2P6PCE6, A0A2P6PTT6, A0A2P6PWQ6, A0A2P6PWR0, A0A2P6PWR8, A0A2P6PZG1, A0A2P6Q283, A0A2P6Q7L2, A0A2P6QDV9, A0A2P6QE36, A0A2P6QS76, A0A2P6R0J0, A0A2P6R885, A0A2P6RDQ8, A0A2P6RMA6, A0A2P6RV14, A0A2P6SAD2, A0A2P6SER0, A0A2P6SGU9, A0A2P6SQ64
NADH dehydrogenase complex: A0A2P6P336, A0A2P6P4X3, A0A2P6P5D2, A0A2P6PCE6, A0A2P6PTT6, A0A2P6PWR0, A0A2P6PWR8, A0A2P6PZG1, A0A2P6Q283, A0A2P6Q7L2, A0A2P6QDV9, A0A2P6QE36, A0A2P6R0J0, A0A2P6R885, A0A2P6RDQ8, A0A2P6SGU9, A0A2P6SQ64
NADH dehydrogenase complex: A0A2P6P336, A0A2P6P4X3, A0A2P6PCE6, A0A2P6PTT6, A0A2P6PZG1, A0A2P6Q283, A0A2P6Q7L2, A0A2P6QE36, A0A2P6R0J0, A0A2P6R885, A0A2P6SGU9
NADH dehydrogenase complex: A0A2P6P336, A0A2P6Q283, A0A2P6Q7L2, A0A2P6R0J0, A0A2P6R885
Mitochondrial respiratory chain complex I assembly: A0A2P6P5U1, A0A2P6P839, A0A2P6PFM3, A0A2P6RFI7, A0A2P6RZ00, A0A2P6S4U4
ATP biosynthetic process: A0A2P6P0Y8, A0A2P6P104, A0A2P6P140, atpE, atpB, atpF, atpA, atpH, atpI, A0A2P6P210, A0A2P6P353, A0A2P6P494, A0A2P6P934, A0A2P6P943, A0A2P6P952, A0A2P6P9M2, A0A2P6PAI2, A0A2P6PCY9, A0A2P6PEY7, A0A2P6PEY8, A0A2P6PEZ5, A0A2P6PFG7, A0A2P6PFH3, A0A2P6PFK1, A0A2P6PM79, A0A2P6PRF4, A0A2P6PXS0, A0A2P6Q2R6, A0A2P6Q5A7, A0A2P6Q6S1, A0A2P6Q9S1, A0A2P6Q9T5, A0A2P6Q9U1, A0A2P6QCG4, A0A2P6QGK2, A0A2P6QQT6, A0A2P6QWU3, A0A2P6R1E7, A0A2P6R1I7, A0A2P6R4G0, A0A2P6R5I0, A0A2P6R5J7, A0A2P6RA25, A0A2P6RDK0, A0A2P6RHL7, A0A2P6RUG0, A0A2P6RZX9, A0A2P6S6A8, A0A2P6S7L0, A0A2P6SAZ3, A0A2P6SEH4, A0A2P6SJN6
ATP biosynthetic process: A0A2P6P0Y8, A0A2P6P104, A0A2P6P140, atpE, atpB, atpF, atpA, atpH, atpI, A0A2P6P210, A0A2P6P353, A0A2P6P494, A0A2P6P934, A0A2P6P943, A0A2P6P952, A0A2P6P9M2, A0A2P6PAI2, A0A2P6PCY9, A0A2P6PEY7, A0A2P6PEY8, A0A2P6PEZ5, A0A2P6PFG7, A0A2P6PFH3, A0A2P6PFK1, A0A2P6PM79, A0A2P6PRF4, A0A2P6PXS0, A0A2P6Q2R6, A0A2P6Q5A7, A0A2P6Q6S1, A0A2P6Q9S1, A0A2P6Q9T5, A0A2P6Q9U1, A0A2P6QCG4, A0A2P6QGK2, A0A2P6QQT6, A0A2P6QWU3, A0A2P6R1E7, A0A2P6R4G0, A0A2P6RA25, A0A2P6RDK0, A0A2P6RHL7, A0A2P6RUG0, A0A2P6RZX9, A0A2P6S7L0, A0A2P6SEH4, A0A2P6SJN6
Proton-transporting ATP synthase complex: A0A2P6P0Y8, A0A2P6P104, A0A2P6P140, atpE, atpB, atpF, atpA, atpH, atpI, A0A2P6P210, A0A2P6P353, A0A2P6P494, A0A2P6P934, A0A2P6P943, A0A2P6P952, A0A2P6P9M2, A0A2P6PCY9, A0A2P6PEY7, A0A2P6PEY8, A0A2P6PEZ5, A0A2P6PFK1, A0A2P6PM79, A0A2P6PRF4, A0A2P6PXS0, A0A2P6Q2R6, A0A2P6Q5A7, A0A2P6Q9S1, A0A2P6Q9T5, A0A2P6Q9U1, A0A2P6QCG4, A0A2P6QGK2, A0A2P6QWU3, A0A2P6R1E7, A0A2P6R4G0, A0A2P6RA25, A0A2P6RDK0, A0A2P6RHL7, A0A2P6RUG0, A0A2P6RZX9, A0A2P6S7L0, A0A2P6SEH4, A0A2P6SJN6
Proton-transporting ATP synthase complex: A0A2P6P0Y8, A0A2P6P104, A0A2P6P140, atpE, atpB, atpF, atpA, atpH, atpI, A0A2P6P210, A0A2P6P353, A0A2P6P494, A0A2P6P934, A0A2P6P9M2, A0A2P6PEY7, A0A2P6PEY8, A0A2P6PFK1, A0A2P6PM79, A0A2P6PRF4, A0A2P6PXS0, A0A2P6Q2R6, A0A2P6Q5A7, A0A2P6Q9S1, A0A2P6Q9T5, A0A2P6Q9U1, A0A2P6QCG4, A0A2P6QWU3, A0A2P6R1E7, A0A2P6R4G0, A0A2P6RA25, A0A2P6RHL7, A0A2P6RUG0, A0A2P6RZX9, A0A2P6S7L0, A0A2P6SEH4, A0A2P6SJN6
Proton-transporting ATP synthase complex: A0A2P6P0Y8, A0A2P6P104, A0A2P6P140, atpE, atpB, atpF, atpA, atpH, atpI, A0A2P6P210, A0A2P6P353, A0A2P6P9M2, A0A2P6PFK1, A0A2P6PRF4, A0A2P6PXS0, A0A2P6Q2R6, A0A2P6Q9S1, A0A2P6Q9U1, A0A2P6QCG4, A0A2P6QWU3, A0A2P6R1E7, A0A2P6R4G0, A0A2P6RHL7, A0A2P6RUG0, A0A2P6RZX9, A0A2P6S7L0, A0A2P6SEH4, A0A2P6SJN6
Proton-transporting ATP synthase complex, catalytic core F(1), and ATP synthase, F0 complex, subunit D, mitochondrial: A0A2P6P0Y8, A0A2P6P104, A0A2P6P140, A0A2P6P210, A0A2P6P353, A0A2P6P9M2, A0A2P6PFK1, A0A2P6Q2R6, A0A2P6Q9S1, A0A2P6Q9U1, A0A2P6R1E7, A0A2P6R4G0, A0A2P6RHL7, A0A2P6RZX9, A0A2P6S7L0, A0A2P6SEH4, A0A2P6SJN6
Mitochondrial proton-transporting ATP synthase complex, catalytic sector F(1), and Proton-transporting ATP synthase, stator stalk: A0A2P6P9M2, A0A2P6PFK1, A0A2P6Q2R6, A0A2P6Q9S1, A0A2P6Q9U1, A0A2P6R1E7, A0A2P6R4G0, A0A2P6RZX9, A0A2P6S7L0, A0A2P6SEH4
Proton-transporting ATP synthase, stator stalk, and ATP synthase: A0A2P6Q2R6, A0A2P6Q9S1, A0A2P6R4G0, A0A2P6RZX9, A0A2P6S7L0
CF(1), and ATP synthase, F0 complex, subunit D, mitochondrial: A0A2P6P0Y8, A0A2P6P104, A0A2P6P210, A0A2P6P353, A0A2P6SJN6
